Pathway: Citrate cycle (TCA cycle) - Candidatus Micrarchaeum sp. A_DKE
KEGG pathway miy00020
Organism: Candidatus Micrarchaeum sp. A_DKE (Prokaryotes > Archaea > Microcaldota > Micrarchaeum)
Genes are placed on KEGG's reference pathway by orthology. The organism may not use every step.
Only part of this genome's gene assignments is listed here.
Class: Metabolism > Carbohydrate metabolism

## Citrate cycle, first carbon oxidation, oxaloacetate => 2-oxoglutarate (module M00010, complete in this genome)
(1) Oxaloacetate + Acetyl-CoA <=> Citrate. Citrate + CoA <=> Acetyl-CoA + H2O + Oxaloacetate (R00351, EC 2.3.3.1). Catalysed by citrate synthase: gltA_2 (Micr_00026).
(2) Citrate <=> Isocitrate. Citrate <=> cis-Aconitate + H2O (R01325, EC 4.2.1.3). Catalysed by aconitate hydratase: hacA_3 (Micr_00025). Then: Isocitrate <=> cis-Aconitate + H2O (R01900, EC 4.2.1.3). Catalysed by aconitate hydratase: hacA_3. Alternatively: Citrate <=> Isocitrate (R01324, EC 4.2.1.3). Catalysed by aconitate hydratase: hacA_3.
(3) Isocitrate => 2-Oxoglutarate. Isocitrate + NADP+ <=> Oxalosuccinate + NADPH + H+ (R01899, EC 1.1.1.42). Catalysed by isocitrate dehydrogenase: icd_2 (Micr_00902). Then: Oxalosuccinate <=> 2-Oxoglutarate + CO2 (R00268, EC 1.1.1.42). Catalysed by isocitrate dehydrogenase: icd_2. Alternatively: Isocitrate + NADP+ <=> 2-Oxoglutarate + CO2 + NADPH + H+ (R00267, EC 1.1.1.42). Catalysed by isocitrate dehydrogenase: icd_2.

## Pyruvate oxidation, pyruvate => acetyl-CoA (module M00307, complete in this genome)
(1) Pyruvate + Thiamin diphosphate => 2-(alpha-Hydroxyethyl)thiamine diphosphate. Pyruvate + Thiamin diphosphate <=> 2-(alpha-Hydroxyethyl)thiamine diphosphate + CO2 (R00014, EC 1.2.4.1). Catalysed by pyruvate dehydrogenase E1 component subunit alpha: Micr_00700; pyruvate dehydrogenase E1 component subunit beta: Micr_00701.
(2) 2-(alpha-Hydroxyethyl)thiamine diphosphate + Enzyme N6-(lipoyl)lysine <=> [Dihydrolipoyllysine-residue acetyltransferase] S-acetyldihydrolipoyllysine + Thiamin diphosphate (R03270, EC 1.2.4.1). Catalysed by pyruvate dehydrogenase E1 component subunit alpha: Micr_00700; pyruvate dehydrogenase E1 component subunit beta: Micr_00701.
(3) [Dihydrolipoyllysine-residue acetyltransferase] S-acetyldihydrolipoyllysine <=> Acetyl-CoA + Enzyme N6-(dihydrolipoyl)lysine. Acetyl-CoA + Enzyme N6-(dihydrolipoyl)lysine <=> CoA + [Dihydrolipoyllysine-residue acetyltransferase] S-acetyldihydrolipoyllysine (R02569, EC 2.3.1.12). Catalysed by pyruvate dehydrogenase E2 component (dihydrolipoyllysine-residue acetyltransferase): Micr_00702.
Alternative to steps 1-3: Pyruvate => Acetyl-CoA. Pyruvate + CoA + NAD+ <=> Acetyl-CoA + CO2 + NADH + H+ (R00209, EC 1.2.1.104). Catalysed by pyruvate dehydrogenase E1 component subunit alpha: Micr_00700; pyruvate dehydrogenase E1 component subunit beta: Micr_00701; dihydrolipoyl dehydrogenase: lpdA_4 (Micr_00703); pyruvate dehydrogenase E2 component (dihydrolipoyllysine-residue acetyltransferase): Micr_00702. Alternatively: 2 Reduced ferredoxin + Acetyl-CoA + CO2 + 2 H+ <=> 2 Oxidized ferredoxin + Pyruvate + CoA (R01196, EC 1.2.7.11). Catalysed by 2-oxoglutarate/2-oxoacid ferredoxin oxidoreductase subunit alpha: korA_3 (Micr_00474); 2-oxoglutarate/2-oxoacid ferredoxin oxidoreductase subunit beta: korB_3 (Micr_00473).
(4) Enzyme N6-(dihydrolipoyl)lysine <=> Enzyme N6-(lipoyl)lysine. Enzyme N6-(dihydrolipoyl)lysine + NAD+ <=> Enzyme N6-(lipoyl)lysine + NADH + H+ (R07618, EC 1.8.1.4). Catalysed by dihydrolipoyl dehydrogenase: lpdA_4.

## Citrate cycle (TCA cycle, Krebs cycle) (module M00009, partly present)
(1) Acetyl-CoA + Oxaloacetate <=> Citrate. Reaction R00351 (gltA_2), as in step 1 of module M00010.
(2) Citrate <=> Isocitrate. Reaction R01325 (hacA_3), as in step 2 of module M00010. Then: Reaction R01900 (hacA_3), as in step 2 of module M00010. Alternatively: Reaction R01324 (hacA_3), as in step 2 of module M00010.
(3) Isocitrate => 2-Oxoglutarate. Reaction R01899 (icd_2), as in step 3 of module M00010. Then: Reaction R00268 (icd_2), as in step 3 of module M00010. Alternatively: Reaction R00267 (icd_2), as in step 3 of module M00010.
(4) 2-Oxoglutarate + Enzyme N6-(lipoyl)lysine => [Dihydrolipoyllysine-residue succinyltransferase] S-succinyldihydrolipoyllysine. Reaction R00621 then R03316 or R01700.
(5) [Dihydrolipoyllysine-residue succinyltransferase] S-succinyldihydrolipoyllysine <=> Succinyl-CoA + Enzyme N6-(dihydrolipoyl)lysine. Reaction R02570.
(6) Enzyme N6-(dihydrolipoyl)lysine <=> Enzyme N6-(lipoyl)lysine. Reaction R07618 (lpdA_4), as in step 4 of module M00307.
Alternative to steps 4-5: 2-Oxoglutarate <=> Succinyl-CoA. 2 Reduced ferredoxin + Succinyl-CoA + CO2 + 2 H+ <=> 2 Oxidized ferredoxin + 2-Oxoglutarate + CoA (R01197, EC 1.2.7.11, 1.2.7.3). Catalysed by 2-oxoglutarate/2-oxoacid ferredoxin oxidoreductase subunit alpha: korA_3; 2-oxoglutarate/2-oxoacid ferredoxin oxidoreductase subunit beta: korB_3.
(7) Succinyl-CoA <=> Succinate. Reaction R00405 or R00432 or R00727 or R10343.
(8) Succinate <=> Fumarate. Quinone + Succinate <=> Hydroquinone + Fumarate (R02164, EC 1.3.5.1). Catalysed by succinate dehydrogenase flavoprotein subunit: nadB_3 (Micr_00326); succinate dehydrogenase iron-sulfur subunit: Micr_00327.
(9) Fumarate <=> (S)-Malate. (S)-Malate <=> Fumarate + H2O (R01082, EC 4.2.1.2). Catalysed by fumarate hydratase, class II: fumC_2 (Micr_00325).
(10) (S)-Malate => Oxaloacetate. (S)-Malate + Quinone <=> Oxaloacetate + Hydroquinone (R00361, EC 1.1.5.4). Catalysed by malate dehydrogenase (quinone): Micr_00024.

## Modules complete in this genome
Citrate cycle, first carbon oxidation, oxaloacetate => 2-oxoglutarate (M00010)
Pyruvate oxidation, pyruvate => acetyl-CoA (M00307)
